Organism: Populus trichocarpa
Source: MapMan bin assignment (PLAZA 5.0)

Genes assigned to this bin (3):
- LOC7457725 (serine/threonine-protein kinase STY13)
- LOC7482348 (serine/threonine-protein kinase STY13)
- LOC7483489 (serine/threonine-protein kinase STY13)

MapMan bin: External stimuli response > carbon dioxide > sensing and signalling > signal transducer kinase (CBC)
Identifier: 26.2.1.4
Parent bin: External stimuli response > carbon dioxide > sensing and signalling
